Organism: Shewanella oneidensis MR-1
Source: SONE211586Cyc 22.5 (computationally predicted pathway/genome database)

Reactions in order:
1. L-homoserine + acetyl-CoA => O-acetyl-L-homoserine + coenzyme A (EC 2.3.1.31)
   enzyme: homoserine O-acetyltransferase, encoded by metA (SO_1676); located in cytosol; evidence: computational, PMID 15189570
2. O-acetyl-L-homoserine + hydrogen sulfide => H+ + L-homocysteine + acetate (EC 2.5.1.49)
   enzyme: O-acetylhomoserine (thiol)-lyase MetY, encoded by metY (SO_1095); located in cytosol
3. L-homocysteine + a 5-methyltetrahydrofolate => L-methionine + a tetrahydrofolate (EC 2.1.1.13)
   enzyme: B12-dependent 5-methyltetrahydrofolate--homocysteine methyltransferase MetH, encoded by metH (SO_1030); located in cytosol
4. 5-methyltetrahydropteroyl tri-L-glutamate + L-homocysteine => tetrahydropteroyl tri-L-glutamate + L-methionine (EC 2.1.1.14)
   enzyme: B12-independent 5-methyltetrahydropteroyltriglutamate--homocysteine methyltransferase MetE, encoded by metE (SO_0818); located in cytosol
   follows step 2

Genes (4): metA, metY, metH, metE

This is the pathway L-methionine biosynthesis III

Identifier: HSERMETANA-PWY
Synonyms: L-methionine biosynthesis by sulfhydrylation
Pathway class: L-methionine De Novo Biosynthesis
Part of: superpathway of L-methionine biosynthesis (by sulfhydrylation)
Sub-pathways: L-homocysteine biosynthesis
Linked pathways: hydrogen sulfide -> sulfate reduction I (assimilatory); L-homoserine -> L-homoserine biosynthesis
Evidence: computational
